Organism: Drosophila melanogaster
Source: FlyCyc (gene list; steps from MetaCyc) (computationally predicted pathway/genome database)

Reactions in order:
1. L-phenylalanine + dioxygen + 5,6,7,8-tetrahydrobiopterin => L-tyrosine + a 4a-hydroxytetrahydrobiopterin (EC 1.14.16.1)

Genes (2): Hn, Henna

Pathway name: tyrosine biosynthesis IV

Identifier: PWY-6134
Pathway class: L-tyrosine Biosynthesis
Expected taxonomic range: Metazoa
References: PMID 11592814, 9468332, 10333495, 11113566, 1093910, 7899493, 1680529, 4265522, 10655515, 8128228, 4004813, 2762302, 10727395, 21852350

Summary (from the reference record of this pathway):
In humans, L-phenylalanine is an indispensable amino acid, which may either be used for protein synthesis or be converted to the nonessential amino acid L-tyrosine, the precursor for catecholamine and thyroid hormone synthesis. L-tyrosine is not considered indispensable, despite being an essential component of body proteins, because it can be synthesized from L-phenylalanine [PMID 4265522, 1093910].

phenylalanine hydroxylase (EC 1.14.16.1) is responsible for the irreversible oxidation of the essential amino acid L-phenylalanine to L-tyrosine in animals. The enzyme is found mostly in the liver [PMID 4004813] and in the kidney [PMID 10655515], and its subcellular location is the cytoplasm. The enzyme, whose active form is tetrameric, requires the binding of L-phenylalanine to the regulatory domain in order to promote phosphorylation of Ser16, followed by a conformational change, which allows the formation of active tetramers from inactive precursor dimers. Once the active tetrameric form of the enzyme has been produced, L-phenylalanine and the cofactor tetrahydrobiopterin can bind to the active site domain initiating catalysis.

In addition, phenylalanine hydroxylase is tightly coupled to pterin-4α-carbinolamine dehydratase (EC 4.2.1.96), the key enzyme that is responsible for the recycling of the cofactor tetrahydrobiopterin. It has been shown that pterin-4α-carbinolamine dehydratase increases the rate of phenylalanine hydroxylase 7-fold, and converts the product 4α-hydroxy-tetrahydrobiopterin to 7,8-dihydrobiopterin by dehydration, which is further reduced to tetrahydrobiopterin in the presence of NADH by dihydropteridine reductase (EC 1.6.99.7).
